Proline biosynthesis V (from arginine)

Organism: Aegilops tauschii
Source: Plant Reactome R-ATA-1119318; GO: L-proline biosynthetic process (GO:0055129)

Inferred computationally, by protein orthology, from the curated rice pathway; names of forms and residue numbers follow that pathway's proteins.

Parent pathway: Amino acid biosynthesis

Steps, following the curated links (steps without a link are placed after those that make their inputs):

Reaction 1: ornithine carbamoyltransferase
L-Cit + Pi -> L-Orn + CAP
Takes place in: cytosol
Enzyme or catalyst: LOC109785558, ornithine carbamoyltransferase activity (EC 2.1.3.3)
Where:
  L-Cit = L-citrulline zwitterion
  L-Orn = L-ornithinium(1+)
  CAP = carbamoyl phosphate(2-)
Follows, from another pathway: Synthesis of L-Ornithine catalyzed by acetyltransferase (in Arginine biosynthesis); Synthesis of L-Ornithine catalyzed by deacetylase (in Arginine biosynthesis); arginase (in Citrulline biosynthesis)
Next: step 2
Leads on, in another pathway, to: ornithine aminotransferase (L-glutamate-5-semialdehyde to L-ornithine) (in Citrulline biosynthesis)

Reaction 2: ornithine aminotransferase
L-Orn + 2OG -> L-Glu5S + L-Glu
Takes place in: cytosol
Enzyme or catalyst: AET5Gv20876200, L-ornithine transaminase activity (EC 2.6.1.13)
Where:
  2OG = 2-oxoglutarate(2-)
  L-Glu5S = L-glutamic 5-semialdehyde zwitterion
  L-Glu = L-glutamate(1-)
Follows, from another pathway: arginase (in Citrulline biosynthesis); glutamate-5-semialdehyde dehydrogenase (in Citrulline biosynthesis)
Next: step 1
Leads on, in another pathway, to: ornithine carbamoyltransferase (L-ornithine to L-citrulline) (in Citrulline biosynthesis)

Reaction 3: pyrroline-5-carboxylate reductase
1PYR-5COOH + NAD(P)H + H+ -> L-Pro + NAD(P)+
Takes place in: cytosol
Enzyme or catalyst: AET3Gv21114300, pyrroline-5-carboxylate reductase activity (EC 1.5.1.2)
Where:
  1PYR-5COOH = (S)-1-pyrroline-5-carboxylate
  NAD(P)H = any of NADH, NADPH
  L-Pro = L-proline zwitterion
  NAD(P)+ = any of NAD+, NADP+

Genes (3): AET3Gv21114300, AET5Gv20876200, LOC109785558